Peptidoglycan biosynthesis in Abyssicoccus albus

Class: Cell wall biogenesis. Proteins placed by automatic annotation (unreviewed entries).

Member: D-alanine--D-alanine ligase (EC 6.3.2.4). Genes: ddl (EDD62_1046, A0A3N5BMM6)
  2 D-alanine + ATP = D-alanyl-D-alanine + ADP + phosphate + H(+) [RHEA:11224]
Member: UDP-N-acetylmuramate dehydrogenase (EC 1.3.1.98). Genes: murB (EDD62_0076, A0A3N5C584)
  UDP-N-acetyl-alpha-D-muramate + NADP(+) = UDP-N-acetyl-3-O-(1-carboxyvinyl)-alpha-D-glucosamine + NADPH + H(+) [RHEA:12248]
Member: glutamate racemase (EC 5.1.1.3). Genes: murI (EDD62_0391, A0A3N5C624)
  L-glutamate = D-glutamate [RHEA:12813]
Member: UDP-N-acetylmuramoyl-L-alanine--D-glutamate ligase (EC 6.3.2.9). Genes: murD (EDD62_0426, A0A3N5CJ96)
  UDP-N-acetyl-alpha-D-muramoyl-L-alanine + D-glutamate + ATP = UDP-N-acetyl-alpha-D-muramoyl-L-alanyl-D-glutamate + ADP + phosphate + H(+) [RHEA:16429]
Member: UDP-N-acetylglucosamine 1-carboxyvinyltransferase (EC 2.5.1.7). Genes: murA (EDD62_1069, A0A3N5BFZ9), murA (EDD62_1093, A0A3N5BG21)
  phosphoenolpyruvate + UDP-N-acetyl-alpha-D-glucosamine = UDP-N-acetyl-3-O-(1-carboxyvinyl)-alpha-D-glucosamine + phosphate [RHEA:18681]
Member: UDP-N-acetylmuramate--L-alanine ligase (EC 6.3.2.8). Genes: murC (EDD62_0315, A0A3N5CEX4)
  UDP-N-acetyl-alpha-D-muramate + L-alanine + ATP = UDP-N-acetyl-alpha-D-muramoyl-L-alanine + ADP + phosphate + H(+) [RHEA:23372]
Member: UDP-N-acetylmuramoyl-tripeptide--D-alanyl-D-alanine ligase (EC 6.3.2.10). Genes: murF (EDD62_1045, A0A3N5BI24)
  D-alanyl-D-alanine + UDP-N-acetyl-alpha-D-muramoyl-L-alanyl-gamma-D-glutamyl-meso-2,6-diaminopimelate + ATP = UDP-N-acetyl-alpha-D-muramoyl-L-alanyl-gamma-D-glutamyl-meso-2,6-diaminopimeloyl-D-alanyl-D-alanine + ADP + phosphate + H(+) [RHEA:28374]
Member: phospho-N-acetylmuramoyl-pentapeptide-transferase (EC 2.7.8.13). Genes: mraY (EDD62_0425, A0A3N5BRW0)
  UDP-N-acetyl-alpha-D-muramoyl-L-alanyl-gamma-D-glutamyl-meso-2,6-diaminopimeloyl-D-alanyl-D-alanine + di-trans,octa-cis-undecaprenyl phosphate = di-trans,octa-cis-undecaprenyl diphospho-N-acetyl-alpha-D-muramoyl-L-alanyl-D-glutamyl-meso-2,6-diaminopimeloyl-D-alanyl-D-alanine + UMP [RHEA:28386]
Member: undecaprenyldiphospho-muramoylpentapeptide beta-N-acetylglucosaminyltransferase (EC 2.4.1.227). Genes: murG (EDD62_0618, A0A3N5CJM8)
  di-trans,octa-cis-undecaprenyl diphospho-N-acetyl-alpha-D-muramoyl-L-alanyl-D-glutamyl-meso-2,6-diaminopimeloyl-D-alanyl-D-alanine + UDP-N-acetyl-alpha-D-glucosamine = di-trans,octa-cis-undecaprenyl diphospho-[N-acetyl-alpha-D-glucosaminyl-(1->4)]-N-acetyl-alpha-D-muramoyl-L-alanyl-D-glutamyl-meso-2,6-diaminopimeloyl-D-alanyl-D-alanine + UDP + H(+) [RHEA:31227]
Other members. Genes: murE (EDD62_0256, A0A3N5CEU4)
